Organism: Coffea canephora
Source: MapMan bin assignment (PLAZA 5.0)

Genes assigned to this bin (3):
- Cc01_g19050
- Cc01_g14610
- Cc06_g00980

MapMan bin: Phytohormone action > ethylene > biosynthesis > regulatory substrate adaptor of CUL3-BTB E3 ubiquitin ligase (ETO)
Identifier: 11.5.1.3
Parent bin: Phytohormone action > ethylene > biosynthesis
